KBase model GCF_000021805.1: Valine, leucine and isoleucine degradation
Organism: Rippkaea orientalis PCC 8801
3 reactions and 1 gene.
The model file names no subsystems; reactions are grouped by the subsystem or pathway that their identifiers have in BiGG, VMH, KEGG or MetaCyc, so a group may be only a fragment of its pathway.

1. L-Isoleucine:2-oxoglutarate aminotransferase, EC 2.6.1.42
   2-Oxoglutarate + L-Isoleucine <=> L-Glutamate + 3MOP  (cytosol)
   Genes: PCC8801_RS13660

2. L-Valine:2-oxoglutarate aminotransferase, EC 2.6.1.42, 2.6.1.6
   2-Oxoglutarate + L-Valine <=> L-Glutamate + 3-Methyl-2-oxobutanoate  (cytosol)
   Genes: PCC8801_RS13660

3. L-Leucine:2-oxoglutarate aminotransferase, EC 2.6.1.42, 2.6.1.6, 2.6.1.67
   2-Oxoglutarate + L-Leucine <=> L-Glutamate + 4MOP  (cytosol)
   Genes: PCC8801_RS13660